MapMan bin: Solute transport > primary active transport > ABC superfamily > ABC2 family
Species: Fragaria vesca
Database: MapMan bin assignment (PLAZA 5.0)
Identifier: 24.1.3.2
Parent bin: Solute transport > primary active transport > ABC superfamily
Child terms with annotated genes: Solute transport > primary active transport > ABC superfamily > ABC2 family > subfamily ABCA transporter (7); Solute transport > primary active transport > ABC superfamily > ABC2 family > subfamily ABCG transporter (48)

Solute transport > primary active transport > ABC superfamily > ABC2 family > subfamily ABCA transporter (7):
FvH4_5g15270, FvH4_5g15261, FvH4_6g24100, FvH4_5g17020, FvH4_5g17010, FvH4_5g15280, FvH4_3g33610

Solute transport > primary active transport > ABC superfamily > ABC2 family > subfamily ABCG transporter (48):
FvH4_6g21010, FvH4_4g21390, FvH4_3g29760, FvH4_1g20400, FvH4_2g29824, FvH4_3g29782, FvH4_3g20680, FvH4_2g29820, FvH4_3g29710, FvH4_5g00550, FvH4_3g42410, FvH4_6g18150, FvH4_5g29200, FvH4_7g20800, FvH4_2g37300, FvH4_6g06950, FvH4_2g03830, FvH4_2g29840, FvH4_6g49450, FvH4_6g30730, FvH4_1g04210, FvH4_3g29781, FvH4_1g20390, FvH4_3g29740, FvH4_6g32310,
FvH4_4g21360, FvH4_6g14770, FvH4_3g18590, FvH4_6g08380, FvH4_3g31510, FvH4_3g29700, FvH4_7g18960, FvH4_6g27140, FvH4_2g14330, FvH4_1g24480, FvH4_4g32200, FvH4_6g39250, FvH4_2g29822, FvH4_2g20300, FvH4_3g38510, FvH4_3g28460, FvH4_6g24260, FvH4_1g24520, FvH4_6g49431, FvH4_6g16150, FvH4_4g28360, FvH4_1g20410, FvH4_3g28480
